L-methionine biosynthesis II (plants)

Organism: Salvia miltiorrhiza Bunge
Source: RedsageCyc enzyme list, placed on PMN pathways by enzyme name (computationally predicted pathway/genome database)

Reactions in order:
1. L-homoserine + ATP => H+ + O-phospho-L-homoserine + ADP (EC 2.7.1.39; HOMOSERKIN-RXN)
   enzyme: homoserine kinase, encoded by SMIL_00011406
2. L-cysteine + O-phospho-L-homoserine => L-cystathionine + phosphate (EC 2.5.1.48; CYSPH-RXN)
   no enzyme is linked to this step in the database
3. L-cystathionine => 2-aminoprop-2-enoate + L-homocysteine (EC 4.4.1.8; RXN-15131)
   no enzyme is linked to this step in the database
4. 2-aminoprop-2-enoate => 2-iminopropanoate (RXN-15124; spontaneous)
5. 2-iminopropanoate + H2O => pyruvate + ammonium (EC 3.5.99.10; RXN-15127; spontaneous)
   enzyme: 2-iminopropanoate deaminase, encoded by SMIL_00019315, SMIL_00016730
6. 5-methyltetrahydropteroyl tri-L-glutamate + L-homocysteine => tetrahydropteroyl tri-L-glutamate + L-methionine (EC 2.1.1.14; HOMOCYSMET-RXN)
   enzyme: cobalamin-independent homocysteine transmethylase, encoded by SMIL_00005360
   follows step 3

Genes (4): SMIL_00011406, SMIL_00019315, SMIL_00016730, SMIL_00005360

Identifier: PWY-702
Synonyms: L-methionine biosynthesis via O-phospho-homoserine
Pathway class: L-methionine De Novo Biosynthesis
Part of: superpathway of L-lysine, L-threonine and L-methionine biosynthesis II
Evidence in the reference record: computational

Summary (from the reference record of this pathway):
Methionine biosynthesis in plants differs from that in microorganisms. O-phospho-homoserine, instead of O-succinyl-homoserine, is the intermediate converting homoserine to cystathionine. Plants can utilize 5-methyltetrahydropteroyltriglutamate, S-methylmethionine, and S-adenosylmethionine as methyl donors in converting homocysteine to methionine.
